Target: FAHD1
Organism: Homo sapiens
Evidence: text mining, prediction, high-throughput screens or automatic expansion of pathway diagrams; not curated as such by hand
Identifier: Q6P587
Protein name: Oxaloacetate tautomerase FAHD1, mitochondrial

Text-mined or predicted regulation:
- HIF1A (Hypoxia-inducible factor 1-alpha) regulates transcription of FAHD1 [HTRIdb, PAZAR, DoRothEA confidence D; PMID 19828020]
- Transcription factors without a cited paper, each regulates transcription of FAHD1: ATF3, NFE2, USF1, USF2 [ENCODE-proximal]; CEBPA, E2F4, ESR1, ETS1, FOS, FOXA1, GATA3, HNF4A, MITF, TFAP2C [PAZAR, DoRothEA confidence D]; ESR2 [ReMap, DoRothEA confidence D]